Organism: Panicum hallii
Source: MapMan bin assignment (PLAZA 5.0)

Genes assigned to this bin (3):
- Pahal.3G027900
- Pahal.3G259000
- Pahal.5G083000

MapMan bin: Phytohormone action > jasmonic acid > conjugation and degradation > jasmonoyl-amino acid carboxylase
Identifier: 11.7.3.3
Parent bin: Phytohormone action > jasmonic acid > conjugation and degradation
